LPS lipid A biosynthesis in Arboricoccus pini

Class: Bacterial outer membrane biogenesis. Proteins placed by automatic annotation (unreviewed entries).

Member: glucosamine-1-phosphate N-acetyltransferase (EC 2.3.1.157); UDP-N-acetylglucosamine diphosphorylase (EC 2.7.7.23). Genes: glmU (SAMN07250955_10583, A0A212R2S3)
  alpha-D-glucosamine 1-phosphate + acetyl-CoA = N-acetyl-alpha-D-glucosamine 1-phosphate + CoA + H(+) [RHEA:13725]
  N-acetyl-alpha-D-glucosamine 1-phosphate + UTP + H(+) = UDP-N-acetyl-alpha-D-glucosamine + diphosphate [RHEA:13509]
